# Multi-process regulation > Rop-GTPase regulatory system > ROP GTPase effector activities > GTPase effector (BDR)

Organism: Avicennia marina
Source: MapMan bin assignment (PLAZA 5.0)

Genes assigned to this bin (14):
MSTRG.1044, MSTRG.24363, MSTRG.16698, MSTRG.1286, MSTRG.8981, MSTRG.25048, MSTRG.7094, MSTRG.4867, MSTRG.22231, MSTRG.6503, MSTRG.238, MSTRG.16092, MSTRG.27751, MSTRG.20200

Identifier: 27.4.5.3
Parent bin: Multi-process regulation > Rop-GTPase regulatory system > ROP GTPase effector activities
